One subsystem of EMBL GEMs Oceanospirillum linum ATCC 11336, a genome-scale metabolic model of Oceanospirillum linum ATCC 11336: 9 reactions and 14 genes.
The model file names no subsystems; reactions are grouped by the subsystem or pathway that their identifiers have in BiGG, VMH, KEGG or MetaCyc, so a group may be only a fragment of its pathway.

reaction | equation | compartment | EC | gene rule | PMID
Acetate kinase | Acetate + ATP <-> Acetyl phosphate + ADP | cytosol | 2.7.2.15 | WP_077242933.1 | -
Phosphotransacetylase | Acetyl-CoA + Phosphate <-> Acetyl phosphate + CoA | cytosol | 2.3.1.8 | WP_077243363.1 or WP_078320926.1 | -
Acetyl-CoA synthetase | Acetate + ATP + CoA -> Acetyl-CoA + AMP + Diphosphate | cytosol | 6.2.1.1 | WP_078318873.1 or WP_078320025.1 | -
Succinyl-CoA:acetate CoA transferase | Acetate + Succinyl-CoA <-> Acetyl-CoA + Succinate | cytosol | 2.8.3.18 | WP_078319385.1 | -
(S)-Malate:(acceptor) oxidoreductase | FAD + L-Malate -> FADH2 + Oxaloacetate | cytosol | 1.1.5.4 | WP_077242622.1 | -
Oxaloacetate decarboxylase | H+ + Oxaloacetate -> CO2 + Pyruvate | cytosol | 4.1.1.3 | WP_077242563.1 or (WP_078319341.1 and WP_078319342.1 and WP_078319343.1) | -
D-lactate dehydrogenase | D-Lactate + NAD+ <-> H+ + NADH + Pyruvate | cytosol | 1.1.1.28 | WP_078320517.1 | -
Alcohol dehydrogenase  reverse rxn  acetaldehyde   ethanol | Acetaldehyde + H+ + NADH -> Ethanol + NAD+ | cytosol | 1.1.1.71 | WP_078319254.1 | -
Alcohol dehydrogenase (ethanol) | Ethanol + NAD+ <-> Acetaldehyde + H+ + NADH | cytosol | 1.1.1.71 | WP_077243157.1 or WP_078319254.1 | -

Genes: WP_077242933.1, WP_078318873.1, WP_078320025.1, WP_078319254.1, WP_077243157.1, WP_077242622.1, WP_078320517.1, WP_077242563.1, WP_078319341.1, WP_078319342.1, WP_078319343.1, WP_077243363.1, WP_078320926.1, WP_078319385.1

Subsystem: Pyruvate metabolism